Organism: Alteracholeplasma palmae J233. Proteins placed by automatic annotation (unreviewed entries).

Member: ribonucleoside-diphosphate reductase (EC 1.17.4.1). Genes: nrdE (BN85401770, U4KJP3), nrdF (BN85401780, U4KNI9)
  a 2'-deoxyribonucleoside 5'-diphosphate + [thioredoxin]-disulfide + H2O = a ribonucleoside 5'-diphosphate + [thioredoxin]-dithiol [RHEA:23252]

Pathway: DNA replication (genetic information processing) in Alteracholeplasma palmae J233.
